One subsystem of EMBL GEMs Nakamurella panacisegetis P4 7 KCTC 19426 CECT 7604, a genome-scale metabolic model of Nakamurella panacisegetis P4 7 KCTC 19426 CECT 7604: 7 reactions and 6 genes.
The model file names no subsystems; reactions are grouped by the subsystem or pathway that their identifiers have in BiGG, VMH, KEGG or MetaCyc, so a group may be only a fragment of its pathway.

1. 4 Hydroxyphenylpyruvateoxygen oxidoreductase, EC 1.13.11.27
   3-(4-Hydroxyphenyl)pyruvate + O2 -> CO2 + Homogentisate  (cytosol)
   Genes: WP_090482221.1

2. Homogentisateoxygen 1 2 oxidoreductase  decyclizing, EC 1.13.11.5
   O2 + Homogentisate -> H+ + 4 Maleylacetoacetate  (cytosol)
   Genes: WP_090477736.1

3. Maleylacetoacetate isomerase, EC 5.2.1.2
   4 Maleylacetoacetate -> 4 Fumarylacetoacetate  (cytosol)

4. Fumarylacetoacetase, EC 3.7.1.2
   H2O + 4 Fumarylacetoacetate -> Acetoacetate + Fumarate + H+  (cytosol)
   Genes: WP_090476013.1

5. 5 carboxymethyl 2 hydroxymuconate delta isomerase, EC 5.3.3.10
   5-Carboxymethyl-2-hydroxymuconate -> 5-Carboxy-2-oxohept-3-enedioate  (cytosol)

6. 2-hydroxyhepta-2,4-diene-1,7-dioate isomerase
   2-Hydroxyhepta-2-4-dienedioate <-> 2-Oxohept-3-ene-1,7-dioate  (cytosol)
   Genes: WP_090474189.1 or WP_090475555.1

7. 2-oxo-hept-3-ene-1,7-dioate hydratase, EC 4.2.1.-
   H2O + 2-Oxohept-3-ene-1,7-dioate -> 2,4-Dihydroxyhept-2-enedioate  (cytosol)
   Genes: WP_090482901.1

Subsystem: Tyrosine metabolism